Solute transport > primary active transport > V-type ATPase complex
Utricularia gibba, MapMan bin assignment (PLAZA 5.0)

Identifier: 24.1.1
Parent bin: Solute transport > primary active transport
Child terms with annotated genes: Solute transport > primary active transport > V-type ATPase complex > membrane V0 subcomplex (12); Solute transport > primary active transport > V-type ATPase complex > peripheral V1 subcomplex (15); Solute transport > primary active transport > V-type ATPase complex > assembly factor (VMA21) (1)

Solute transport > primary active transport > V-type ATPase complex > membrane V0 subcomplex (12):
unitig_21.g20349 unitig_21.g20798 unitig_22.g6788 unitig_26.g10005 unitig_26.g9843 unitig_744.g24261 unitig_744.g24449 unitig_748.g8436 unitig_749.g13854 unitig_749.g14003 unitig_8.g3307 unitig_8.g3308

Solute transport > primary active transport > V-type ATPase complex > peripheral V1 subcomplex (15):
unitig_0.g1144, unitig_22.g5278, unitig_27.g25122, unitig_32.g11183, unitig_37.g12327, unitig_46.g18612, unitig_52.g17368, unitig_578.g16445, unitig_578.g16752, unitig_61.g26203, unitig_61.g26274, unitig_699.g19176, unitig_748.g7473, unitig_8.g4657, unitig_899.g15376

Solute transport > primary active transport > V-type ATPase complex > assembly factor (VMA21) (1):
unitig_0.g914
